Organism: Chenopodium quinoa
Source: MapMan bin assignment (PLAZA 5.0)

Genes assigned to this bin (2):
- LOC110713923 (carbamoyl-phosphate synthase large chain, chloroplastic-like)
- LOC110685368 (carbamoyl-phosphate synthase large chain, chloroplastic-like)

MapMan bin: Nucleotide metabolism > pyrimidines > de novo biosynthesis > carbamoyl phosphate synthetase heterodimer > large subunit
Identifier: 6.2.1.1.1
Parent bin: Nucleotide metabolism > pyrimidines > de novo biosynthesis > carbamoyl phosphate synthetase heterodimer
